Root gravitropism

Organism: Ostreococcus lucimarinus
Source: Plant Reactome R-OLU-9928372; GO: gravitropism (GO:0009630)

Inferred computationally, by protein orthology, from the curated rice pathway; names of forms and residue numbers follow that pathway's proteins.

Parent pathway: Gravitropism under normal or artificial gravity environments
Child pathways:
- Starch biosynthesis
- Root angle formation: elongation and curvature response

Genes (sub-pathways included) (13): CSD1, OSTLU_14537, OSTLU_28710, OSTLU_31320, OSTLU_35780, OSTLU_40458, OSTLU_41260, OSTLU_41777, OSTLU_41853, OSTLU_42209, OSTLU_42958, OSTLU_49880, sodA
Oryza sativa Japonica Group genes: RBOHE, RBOHF